L-tryptophan biosynthesis in Spirosoma radiotolerans

Class: Amino-acid biosynthesis. Proteins placed by automatic annotation (unreviewed entries).

Sub-pathway: L-tryptophan from chorismate
Step 2 of 5: anthranilate phosphoribosyltransferase (EC 2.4.2.18). Genes: trpD (SD10_27275, A0A0E4A201)
  N-(5-phospho-beta-D-ribosyl)anthranilate + diphosphate = 5-phospho-alpha-D-ribose 1-diphosphate + anthranilate [RHEA:11768]
Step 3 of 5: phosphoribosylanthranilate isomerase (EC 5.3.1.24). Genes: trpF (SD10_05355, A0A0E3V5S9), SD10_18480 (A0A0E3ZWE0), trpF (SD10_27265, A0A0E3ZZM8)
  N-(5-phospho-beta-D-ribosyl)anthranilate = 1-(2-carboxyphenylamino)-1-deoxy-D-ribulose 5-phosphate [RHEA:21540]
Step 4 of 5: indole-3-glycerol-phosphate synthase (EC 4.1.1.48). Genes: trpC (SD10_27270, A0A0E4A0D5)
  1-(2-carboxyphenylamino)-1-deoxy-D-ribulose 5-phosphate + H(+) = (1S,2R)-1-C-(indol-3-yl)glycerol 3-phosphate + CO2 + H2O [RHEA:23476]
Step 5 of 5: tryptophan synthase (EC 4.2.1.20). Genes: trpB (SD10_27250, A0A0E3VAG8), trpA (SD10_27245, A0A0E3VAX2)
  (1S,2R)-1-C-(indol-3-yl)glycerol 3-phosphate + L-serine = D-glyceraldehyde 3-phosphate + L-tryptophan + H2O [RHEA:10532]
